Transport, Outer Membrane Porin in Helicobacter heilmannii
Subsystem of EMBL GEMs Helicobacter heilmannii, a genome-scale metabolic model of Helicobacter heilmannii. It holds 48 reactions and 2 genes.
The model file names no subsystems; reactions are grouped by the subsystem or pathway that their identifiers have in BiGG, VMH, KEGG or MetaCyc, so a group may be only a fragment of its pathway.

1. LalaDgluMdap (tripeptide) transport via diffusion (extracellular to periplasm) (3PEPTtex)
   L-alanine-D-glutamate-meso-2,6-diaminoheptanedioate [extracellular space] <=> L-alanine-D-glutamate-meso-2,6-diaminoheptanedioate [periplasm]

2. Acetoacetate transport via diffusion (extracellular to periplasm) (ACACtex)
   Acetoacetate [extracellular space] <=> Acetoacetate [periplasm]

3. Acetate transport via diffusion (extracellular to periplasm) (ACtex)
   Acetate [extracellular space] <=> Acetate [periplasm]
   Genes: motB

4. Alpha-ketoglutarate transport via diffusion (extracellular to periplasm) (AKGtex)
   2-Oxoglutarate [extracellular space] <=> 2-Oxoglutarate [periplasm]

5. GlcNAc-anhMurNAc transport via diffusion (extracellular to periplasm) (ANHGMtex)
   N-Acetyl-D-glucosamine(anhydrous)N-Acetylmuramic acid [extracellular space] <=> N-Acetyl-D-glucosamine(anhydrous)N-Acetylmuramic acid [periplasm]

6. L-aspartate transport via diffusion (extracellular to periplasm) (ASPtex)
   L-Aspartate [extracellular space] <=> L-Aspartate [periplasm]

7. Butyrate transport via diffusion (extracellular to periplasm) (BUTtex)
   Butyrate (n-C4:0) [extracellular space] <=> Butyrate (n-C4:0) [periplasm]
   Genes: motB

8. Calcium (Ca+2) transport via diffusion (extracellular to periplasm) (CA2tex), EC 3.6.3.8
   Calcium [extracellular space] <=> Calcium [periplasm]
   Genes: motB

9. Cadmium (Cd+2) transport via diffusion (extracellular to periplasm) (CD2tex)
   Cadmium [extracellular space] <=> Cadmium [periplasm]
   Genes: motB

10. L-Cysteinylglycine transport via diffusion (extracellular to periplasm) (CGLYtex)
   Cys-Gly [extracellular space] <=> Cys-Gly [periplasm]

11. Citrate transport via diffusion (extracellular to periplasm) (CITtex)
   Citrate [extracellular space] <=> Citrate [periplasm]

12. Chloride (Cl-1) transport via diffusion (extracellular to periplasm) (CLtex)
   Chloride [extracellular space] <=> Chloride [periplasm]
   Genes: motB

13. CO2 transport via diffusion (extracellular to periplasm) (CO2tex)
   CO2 [extracellular space] <=> CO2 [periplasm]
   Genes: motB

14. Cobalt (Co+2) transport via diffusion (extracellular to periplasm) (COBALT2tex)
   Co2+ [extracellular space] <=> Co2+ [periplasm]
   Genes: motB

15. Copper (Cu+2) transport via diffusion (extracellular to periplasm) (CU2tex)
   Cu2+ [extracellular space] <=> Cu2+ [periplasm]
   Genes: motB

16. Ethanol transport via diffusion (extracellular to periplasm) (ETOHtex)
   Ethanol [extracellular space] <=> Ethanol [periplasm]
   Genes: motB

17. Formamide transport via diffusion extracellular to periplasm (FOAMtex)
   Formamide [extracellular space] <=> Formamide [periplasm]

18. Formate transport via diffusion (extracellular to periplasm) (FORtex)
   Formate [extracellular space] <=> Formate [periplasm]
   Genes: motB

19. Fumarate transport via diffusion (extracellular to periplasm) (FUMtex)
   Fumarate [extracellular space] <=> Fumarate [periplasm]

20. D-glucuronat transport via diffusion (extracellular to periplasm) (GLCURtex)
   D-Glucuronate [extracellular space] <=> D-Glucuronate [periplasm]
   Genes: motB

21. Glycerol transport via diffusion (extracellular to periplasm) (GLYCtex)
   Glycerol [extracellular space] <=> Glycerol [periplasm]
   Genes: motB

22. H2O transport via diffusion (extracellular to periplasm) (H2Otex)
   H2O [extracellular space] <=> H2O [periplasm]
   Genes: AOG36_RS00960 or motB (can also be spontaneous)

23. H2s transport via diffusion (extracellular to periplasm) (H2Stex)
   Hydrogen sulfide [extracellular space] <=> Hydrogen sulfide [periplasm]

24. Hydrogen transport via diffusion (extracellular to periplasm) (H2tex)
   H2 [extracellular space] <=> H2 [periplasm]
   Genes: motB

25. Proton transport via diffusion (extracellular to periplasm) (Htex)
   H+ [extracellular space] <=> H+ [periplasm]
   Genes: motB

26. Hypoxanthine transport via diffusion (extracellular to periplasm) (HYXNtex)
   Hypoxanthine [extracellular space] <=> Hypoxanthine [periplasm]
   Genes: motB

27. Potassium transport via diffusion (extracellular to periplasm) (Ktex)
   Potassium [extracellular space] <=> Potassium [periplasm]
   Genes: motB

28. L-leucine transport via diffusion (extracellular to periplasm) (LEUtex)
   L-Leucine [extracellular space] <=> L-Leucine [periplasm]
   Genes: motB

29. Methanol transport via diffusion (extracellular to periplasm) (MEOHtex)
   Methanol [extracellular space] <=> Methanol [periplasm]
   Genes: motB

30. Magnesium (Mg+2) transport via diffusion (extracellular to periplasm) (MG2tex)
   Magnesium [extracellular space] <=> Magnesium [periplasm]
   Genes: motB

31. Manganese (Mn+2) transport via diffusion (extracellular to periplasm) (MNtex)
   Mn2+ [extracellular space] <=> Mn2+ [periplasm]
   Genes: motB

32. Sodium transport via diffusion (extracellular to periplasm) (NAtex)
   Sodium [extracellular space] <=> Sodium [periplasm]
   Genes: motB

33. Ammonia transport via diffusion (extracellular to periplasm) (NH4tex)
   Ammonium [extracellular space] <=> Ammonium [periplasm]
   Genes: motB (can also be spontaneous)

34. Nickel transport via diffusion (extracellular to periplasm) (NI2tex)
   Nickel [extracellular space] <=> Nickel [periplasm]
   Genes: motB

35. Nitrite transport via diffusion (extracellular to periplasm) (NO2tex)
   Nitrite [extracellular space] <=> Nitrite [periplasm]
   Genes: motB

36. Nitrate transport via diffusion (extracellular to periplasm) (NO3tex)
   Nitrate [extracellular space] <=> Nitrate [periplasm]
   Genes: motB

37. Phosphate transport via diffusion (extracellular to periplasm) (PItex)
   Phosphate [extracellular space] <=> Phosphate [periplasm]
   Genes: motB

38. Propionate transport via diffusion (PPAtex)
   Propionate (n-C3:0) [extracellular space] <=> Propionate (n-C3:0) [periplasm]
   Genes: motB

39. L-Prolinylglycine transport via diffusion (extracellular to periplasm) (PROGLYtex)
   L-Prolinylglycine [extracellular space] <=> L-Prolinylglycine [periplasm]

40. Putrescine transport via diffusion (extracellular to periplasm) (PTRCtex)
   Putrescine [extracellular space] <=> Putrescine [periplasm]

41. Pyruvate transport via diffusion (extracellular to periplasm) (PYRtex)
   Pyruvate [extracellular space] <=> Pyruvate [periplasm]
   Genes: motB

42. Sulfite transport via diffusion (extracellular to periplasm) (SO3tex)
   Sulfite [extracellular space] <=> Sulfite [periplasm]
   Genes: motB

43. Sulfate transport via diffusion (extracellular to periplasm) (SO4tex)
   Sulfate [extracellular space] <=> Sulfate [periplasm]
   Genes: motB

44. Taurine transport via diffusion (extracellular to periplasm) (TAURtex)
   Taurine [extracellular space] <=> Taurine [periplasm]
   Genes: motB

45. L-threonine transport via diffusion (extracellular to periplasm) (THRtex)
   L-Threonine [extracellular space] <=> L-Threonine [periplasm]

46. Thiosulfate transport via diffusion (extracellular to periplasm) (TSULtex)
   Thiosulfate [extracellular space] <=> Thiosulfate [periplasm]
   Genes: motB

47. L-valine transport via diffusion (extracellular to periplasm) (VALtex)
   L-Valine [extracellular space] <=> L-Valine [periplasm]
   Genes: motB

48. Zinc (Zn+2) transport via diffusion (extracellular to periplasm) (Zn2tex)
   Zinc [extracellular space] <=> Zinc [periplasm]
   Genes: motB

Genes: motB, AOG36_RS00960